Lipid metabolism > fatty acid metabolism > plastidial fatty acid synthase (ptFAS) system > termination of fatty acid chains > palmitoyl-ACP thioesterase *(FATB)
Solanum tuberosum, MapMan bin assignment (Mercator4 v7, UniTato)

Identifier: 5.1.4.7.2
Parent bin: Lipid metabolism > fatty acid metabolism > plastidial fatty acid synthase (ptFAS) system > termination of fatty acid chains

Genes assigned to this bin (2):
- Soltu.DM.12G024780
- Soltu.DM.03G020290
